Postsynaptic nicotinic acetylcholine receptors

Organism: Canis familiaris
Source: Reactome R-CFA-622327; GO: chemical synaptic transmission (GO:0007268)

Inferred computationally, by protein orthology, from the curated human pathway; names of forms and residue numbers follow that pathway's proteins.

References, PMID: 17009926, 12036180, 17689497

Parent pathway: Acetylcholine binding and downstream events
Contains the pathways:
- Highly sodium permeable postsynaptic acetylcholine nicotinic receptors
- Highly calcium permeable postsynaptic nicotinic acetylcholine receptors

Genes (sub-pathways included) (14): CHRNA1, CHRNA2, CHRNA3, CHRNA4, CHRNA5, CHRNA6, CHRNA7, CHRNA9, CHRNB2, CHRNB3, CHRNB4, CHRND, CHRNE, CHRNG